Pathway: Pyruvate metabolism - Agromyces soli
KEGG pathway asoi00620
Organism: Agromyces soli (Prokaryotes > Bacteria > Actinomycetota > Agromyces)
Projected from a reference pathway through KEGG orthologs, so not all of it need apply to this organism.
Class: Metabolism > Carbohydrate metabolism

[Pyruvate oxidation, pyruvate => acetyl-CoA (module M00307, complete in this genome)]
Step 1: Pyruvate + Thiamin diphosphate => 2-(alpha-Hydroxyethyl)thiamine diphosphate. Pyruvate + Thiamin diphosphate <=> 2-(alpha-Hydroxyethyl)thiamine diphosphate + CO2 (R00014, EC 1.2.4.1). Catalysed by pyruvate dehydrogenase E1 component subunit alpha: pdhA (MTP13_15440); pyruvate dehydrogenase E1 component subunit beta: MTP13_15445; pyruvate dehydrogenase E1 component: aceE (MTP13_14650).
Step 2: 2-(alpha-Hydroxyethyl)thiamine diphosphate + Enzyme N6-(lipoyl)lysine <=> [Dihydrolipoyllysine-residue acetyltransferase] S-acetyldihydrolipoyllysine + Thiamin diphosphate (R03270, EC 1.2.4.1). Catalysed by pyruvate dehydrogenase E1 component subunit alpha: pdhA; pyruvate dehydrogenase E1 component subunit beta: MTP13_15445; pyruvate dehydrogenase E1 component: aceE.
Step 3: [Dihydrolipoyllysine-residue acetyltransferase] S-acetyldihydrolipoyllysine <=> Acetyl-CoA + Enzyme N6-(dihydrolipoyl)lysine. Acetyl-CoA + Enzyme N6-(dihydrolipoyl)lysine <=> CoA + [Dihydrolipoyllysine-residue acetyltransferase] S-acetyldihydrolipoyllysine (R02569, EC 2.3.1.12). Catalysed by pyruvate dehydrogenase E2 component (dihydrolipoyllysine-residue acetyltransferase): sucB (MTP13_14520), MTP13_15450.
  Alternative to steps 1-3: Pyruvate => Acetyl-CoA. Pyruvate + CoA + NAD+ <=> Acetyl-CoA + CO2 + NADH + H+ (R00209, EC 1.2.1.104). Catalysed by pyruvate dehydrogenase E1 component subunit alpha: pdhA; pyruvate dehydrogenase E1 component subunit beta: MTP13_15445; pyruvate dehydrogenase E1 component: aceE; dihydrolipoyl dehydrogenase: lpdA (MTP13_14515); pyruvate dehydrogenase E2 component (dihydrolipoyllysine-residue acetyltransferase): sucB, MTP13_15450.
Step 4: Enzyme N6-(dihydrolipoyl)lysine <=> Enzyme N6-(lipoyl)lysine. Enzyme N6-(dihydrolipoyl)lysine + NAD+ <=> Enzyme N6-(lipoyl)lysine + NADH + H+ (R07618, EC 1.8.1.4). Catalysed by dihydrolipoyl dehydrogenase: lpdA.

[Phosphate acetyltransferase-acetate kinase pathway, acetyl-CoA => acetate (module M00579, complete in this genome)]
Step 1: Acetyl-CoA <=> Acetyl phosphate. Acetyl-CoA + Orthophosphate <=> CoA + Acetyl phosphate (R00230, EC 2.3.1.8). Catalysed by phosphate acetyltransferase: pta (MTP13_10385).
Step 2: Acetyl phosphate <=> Acetate. ATP + Acetate <=> ADP + Acetyl phosphate (R00315, EC 2.7.2.1). Catalysed by acetate kinase: MTP13_10390.

[CAM (Crassulacean acid metabolism), dark (module M00168, complete in this genome)]
Step 1: Phosphoenolpyruvate + CO2 => Oxaloacetate. Orthophosphate + Oxaloacetate <=> H2O + Phosphoenolpyruvate + CO2 (R00345, EC 4.1.1.31). Catalysed by phosphoenolpyruvate carboxylase: MTP13_01765.
Step 2: Oxaloacetate <=> (S)-Malate. (S)-Malate + NAD+ <=> Oxaloacetate + NADH + H+ (R00342, EC 1.1.1.37). Catalysed by malate dehydrogenase: MTP13_08495.

[Further reactions]
  Phosphoenolpyruvate => Pyruvate. ATP + Pyruvate <=> ADP + Phosphoenolpyruvate (R00200, EC 2.7.1.40). Catalysed by pyruvate kinase: pyk (MTP13_13670).
  Acetyl phosphate => Acetate. Acetyl phosphate + H2O <=> Acetate + Orthophosphate (R00317, EC 3.6.1.7). Catalysed by acylphosphatase: MTP13_01690.
  Acetate <=> Acetyl adenylate. ATP + Acetate <=> Diphosphate + Acetyl adenylate (R00316, EC 6.2.1.1). Catalysed by acetyl-CoA synthetase: acs (MTP13_10645).
  Acetyl adenylate <=> Acetyl-CoA. Acetyl adenylate + CoA <=> AMP + Acetyl-CoA (R00236, EC 6.2.1.1). Catalysed by acetyl-CoA synthetase: acs.
  Acetyl-CoA => Acetoacetyl-CoA. 2 Acetyl-CoA <=> CoA + Acetoacetyl-CoA (R00238, EC 2.3.1.9). Catalysed by acetyl-CoA C-acetyltransferase: MTP13_12045, MTP13_16465.
  Acetyl-CoA => (S)-Malate. (S)-Malate + CoA <=> Acetyl-CoA + H2O + Glyoxylate (R00472, EC 2.3.3.9). Catalysed by malate synthase: aceB (MTP13_00170), aceB (MTP13_01450).
  Pyruvate => Oxaloacetate. ATP + Pyruvate + HCO3- <=> ADP + Orthophosphate + Oxaloacetate (R00344, EC 6.4.1.1). Catalysed by pyruvate carboxylase: MTP13_15300.
  Acetyl-CoA => Malonyl-CoA. ATP + Acetyl-CoA + HCO3- <=> ADP + Orthophosphate + Malonyl-CoA (R00742, EC 6.4.1.2). Catalysed by acetyl-CoA/propionyl-CoA/long-chain acyl-CoA carboxylase, biotin carboxylase, biotin carboxyl carrier protein: MTP13_17410.
  Acetyl-CoA => alpha-Isopropylmalate. alpha-Isopropylmalate + CoA <=> Acetyl-CoA + 3-Methyl-2-oxobutanoic acid + H2O (R01213, EC 2.3.3.13). Catalysed by 2-isopropylmalate synthase: leuA (MTP13_14940), MTP13_15410.
  (R)-Lactate => Pyruvate. (R)-Lactate + Acceptor <=> Pyruvate + Reduced acceptor (R00297, EC 1.1.99.6). Catalysed by D-lactate dehydrogenase: MTP13_04365.
  Phosphoenolpyruvate => Pyruvate. Nucleoside triphosphate + Pyruvate <=> NDP + Phosphoenolpyruvate (R02320, EC 2.7.1.40). Catalysed by pyruvate kinase: pyk.
  Oxaloacetate <=> Phosphoenolpyruvate. GTP + Oxaloacetate <=> GDP + Phosphoenolpyruvate + CO2 (R00431, EC 4.1.1.32). Catalysed by phosphoenolpyruvate carboxykinase (GTP): MTP13_17715.
  Oxaloacetate <=> Phosphoenolpyruvate. ITP + Oxaloacetate <=> IDP + Phosphoenolpyruvate + CO2 (R00726, EC 4.1.1.32). Catalysed by phosphoenolpyruvate carboxykinase (GTP): MTP13_17715.
  (S)-Malate <=> Fumarate. (S)-Malate <=> Fumarate + H2O (R01082, EC 4.2.1.2). Catalysed by fumarate hydratase, class II: MTP13_11115.
  (S)-Malate <=> Oxaloacetate. (S)-Malate + FAD <=> Oxaloacetate + FADH2 (R01257, EC 1.1.5.4). Catalysed by malate dehydrogenase (quinone): MTP13_10585.
  (S)-Lactate => Pyruvate. (S)-Lactate + 2 Ferricytochrome c <=> Pyruvate + 2 Ferrocytochrome c + 2 H+ (R00196, EC 1.1.2.3). Catalysed by L-lactate dehydrogenase (cytochrome): MTP13_03405.
  (S)-Lactate <=> Pyruvate. (S)-Lactate + NAD+ <=> Pyruvate + NADH + H+ (R00703, EC 1.1.1.27). Catalysed by L-lactate dehydrogenase: MTP13_09600.
  Acetaldehyde <=> Acetyl-CoA. Acetaldehyde + CoA + NAD+ <=> Acetyl-CoA + NADH + H+ (R00228, EC 1.2.1.10). Catalysed by acetaldehyde dehydrogenase: MTP13_01910.
  Acetaldehyde <=> Acetate. Acetaldehyde + NAD+ + H2O <=> Acetate + NADH + H+ (R00710, EC 1.2.1.3). Catalysed by aldehyde dehydrogenase (NAD+): MTP13_16335.
  Ethanol <=> Acetaldehyde. Ethanol + NAD+ <=> Acetaldehyde + NADH + H+ (R00754, EC 1.1.1.1). Catalysed by S-(hydroxymethyl)glutathione dehydrogenase / alcohol dehydrogenase: MTP13_05740; alcohol dehydrogenase, propanol-preferring: MTP13_03430.

[Modules complete in this genome]
  Phosphate acetyltransferase-acetate kinase pathway, acetyl-CoA => acetate (M00579)
  CAM (Crassulacean acid metabolism), dark (M00168)
  Pyruvate oxidation, pyruvate => acetyl-CoA (M00307)
